Organism: Daucus carota
Source: MapMan bin assignment (PLAZA 5.0)

Genes assigned to this bin (3):
- DCAR_025477
- DCAR_025479
- DCAR_025480

MapMan bin: Cellular respiration > oxidative phosphorylation > cytochrome c oxidase complex > core components > component COX5b
Identifier: 2.4.5.1.4
Parent bin: Cellular respiration > oxidative phosphorylation > cytochrome c oxidase complex > core components
